DUMP biosynthesis in Marinobacter nauticus

Class: Pyrimidine metabolism. Proteins placed by automatic annotation (unreviewed entries).

Sub-pathway: dUMP from dCTP (dUTP route)
Step 1 of 2: dCTP deaminase (EC 3.5.4.13). Genes: dcd (BEE62_08350, A0A1M2UXQ4)
  dCTP + H2O + H(+) = dUTP + NH4(+) [RHEA:22680]
Step 2 of 2: dUTP diphosphatase (EC 3.6.1.23). Genes: dut (BEE62_02475, A0A1M2UUP2)
  dUTP + H2O = dUMP + diphosphate + H(+) [RHEA:10248]
